Ribosome - Phaeobacter piscinae
KEGG pathway ppic03010
Organism: Phaeobacter piscinae (Prokaryotes > Bacteria > Alphaproteobacteria > Phaeobacter)
Derived from the reference map by orthology, which does not show that the pathway is active here.
Class: Genetic Information Processing > Translation

Genes:
- PhaeoP14_00012: 16S ribosomal RNA [K01977]
- PhaeoP14_02327: 16S ribosomal RNA [K01977]
- PhaeoP14_02638: 16S ribosomal RNA [K01977]
- PhaeoP14_03038: 16S ribosomal RNA [K01977]
- PhaeoP14_00015: 23S ribosomal RNA [K01980]
- PhaeoP14_02324: 23S ribosomal RNA [K01980]
- PhaeoP14_02635: 23S ribosomal RNA [K01980]
- PhaeoP14_03035: 23S ribosomal RNA [K01980]
- PhaeoP14_00016: 5S ribosomal RNA [K01985]
- PhaeoP14_02323: 5S ribosomal RNA [K01985]
- PhaeoP14_02634: 5S ribosomal RNA [K01985]
- PhaeoP14_03034: 5S ribosomal RNA [K01985]
- rpsA (PhaeoP14_00402): 30S ribosomal protein S1 [K02945]
- rpsB (PhaeoP14_01464): 30S ribosomal protein S2 [K02967]
- rpsC (PhaeoP14_02893): 30S ribosomal protein S3 [K02982]
- rpsD (PhaeoP14_02313): 30S ribosomal protein S4 [K02986]
- rpsE (PhaeoP14_02878): 30S ribosomal protein S5 [K02988]
- rpsF (PhaeoP14_01691): 30S ribosomal protein S6 [K02990]
- rpsG (PhaeoP14_02903): 30S ribosomal protein S7 [K02992]
- rpsH (PhaeoP14_02881): 30S ribosomal protein S8 [K02994]
- rpsI (PhaeoP14_01358): 30S ribosomal protein S9 [K02996]
- rpsJ (PhaeoP14_02900): 30S ribosomal protein S10 [K02946]
- rpsK (PhaeoP14_02871): 30S ribosomal protein S11 [K02948]
- rpsL (PhaeoP14_02904): 30S ribosomal protein S12 [K02950]
- rpsM (PhaeoP14_02872): 30S ribosomal protein S13 [K02952]
- rpsN (PhaeoP14_02882): 30S ribosomal protein S14 [K02954]
- rpsO (PhaeoP14_03096): 30S ribosomal protein S15 [K02956]
- rpsP (PhaeoP14_02997): 30S ribosomal protein S16 [K02959]
- rpsQ (PhaeoP14_02886): 30S ribosomal protein S17 [K02961]
- rpsR (PhaeoP14_01692): 30S ribosomal protein S18 [K02963]
- rpsS (PhaeoP14_02895): 30S ribosomal protein S19 [K02965]
- rpsT (PhaeoP14_03460): 30S ribosomal protein S20 [K02968]
- rpsU2 (PhaeoP14_02808): 30S ribosomal protein S21 [K02970]
- rplA (PhaeoP14_02913): 50S ribosomal protein L1 [K02863]
- rplB (PhaeoP14_02896): 50S ribosomal protein L2 [K02886]
- rplC (PhaeoP14_02899): 50S ribosomal protein L3 [K02906]
- rplD (PhaeoP14_02898): 50S ribosomal protein L4 [K02926]
- rplE (PhaeoP14_02883): 50S ribosomal protein L5 [K02931]
- rplF (PhaeoP14_02880): 50S ribosomal protein L6 [K02933]
- rplI (PhaeoP14_01693): 50S ribosomal protein L9 [K02939]
- rplJ (PhaeoP14_02912): 50S ribosomal protein L10 [K02864]
- rplK (PhaeoP14_02914): 50S ribosomal protein L11 [K02867]
- rplL (PhaeoP14_02911): 50S ribosomal protein L7/L12 [K02935]
- rplM (PhaeoP14_01357): 50S ribosomal protein L13 [K02871]
- rplN (PhaeoP14_02885): 50S ribosomal protein L14 [K02874]
- rplO (PhaeoP14_02875): 50S ribosomal protein L15 [K02876]
- rplP (PhaeoP14_02892): 50S ribosomal protein L16 [K02878]
- rplQ (PhaeoP14_02869): 50S ribosomal protein L17 [K02879]
- rplR (PhaeoP14_02879): 50S ribosomal protein L18 [K02881]
- rplS (PhaeoP14_03002): 50S ribosomal protein L19 [K02884]
- rplT (PhaeoP14_00620): 50S ribosomal protein L20 [K02887]
- rplU (PhaeoP14_01454): 50S ribosomal protein L21 [K02888]
- rplV (PhaeoP14_02894): 50S ribosomal protein L22 [K02890]
- rplW (PhaeoP14_02897): 50S ribosomal protein L23 [K02892]
- rplX (PhaeoP14_02884): 50S ribosomal protein L24 [K02895]
- rplY (PhaeoP14_00410): 50S ribosomal protein L25 [K02897]
- rpmA (PhaeoP14_01455): 50S ribosomal protein L27 [K02899]
- rpmB (PhaeoP14_02203): 50S ribosomal protein L28 [K02902]
- rpmC (PhaeoP14_02887): 50S ribosomal protein L29 [K02904]
- rpmD (PhaeoP14_02877): 50S ribosomal protein L30 [K02907]
- rpmE (PhaeoP14_03003): 50S ribosomal protein L31 [K02909]
- rpmF (PhaeoP14_01043): 50S ribosomal protein L32 [K02911]
- rpmG (PhaeoP14_02007): 50S ribosomal protein L33 [K02913]
- rpmH (PhaeoP14_02845): 50S ribosomal protein L34 [K02914]
- rpmI (PhaeoP14_00619): 50S ribosomal protein L35 [K02916]
- rpmJ (PhaeoP14_03050): 50S ribosomal protein L36 [K02919]
